Pathway: Base excision repair - Janthinobacterium tructae
KEGG pathway jas03410
Organism: Janthinobacterium tructae (Prokaryotes > Bacteria > Betaproteobacteria > Janthinobacterium)
Projected from a reference pathway through KEGG orthologs, so not all of it need apply to this organism.
Class: Genetic Information Processing > Replication and repair

Base excision repair (BER) is the predominant DNA damage repair pathway for the processing of small base lesions, derived from oxidation and alkylation damages. BER is normally defined as DNA repair initiated by lesion-specific DNA glycosylases and completed by either of the two sub-pathways: short-patch BER where only one nucleotide is replaced and long-patch BER where 2-13 nucleotides are replaced. Each sub-pathway of BER relies on the formation of protein complexes that assemble at the site of the DNA lesion and facilitate repair in a coordinated fashion. This process of complex formation appears to provide an increase in specificity and efficiency to the BER pathway, thereby facilitating the maintenance of genome integrity by preventing the accumulation of highly toxic repair intermediates.

## Genes
* nth (FJQ89_23305): endonuclease III [K10773; EC 3.2.2.-, 4.2.99.18]
* FJQ89_10730: uracil-DNA glycosylase [K03648; EC 3.2.2.27]
* FJQ89_18185: uracil-DNA glycosylase [K03648; EC 3.2.2.27]
* mutY (FJQ89_20485): A/G-specific adenine glycosylase [K03575; EC 3.2.2.31]
* FJQ89_15275: DNA-3-methyladenine glycosylase [K03652; EC 3.2.2.21]
* mutM (FJQ89_20495): bifunctional DNA-formamidopyrimidine glycosylase/DNA-(apurinic or apyrimidinic site) lyase [K10563; EC 3.2.2.23, 4.2.99.18]
* FJQ89_00170: DNA-3-methyladenine glycosylase 2 family protein [K01247; EC 3.2.2.21]
* FJQ89_12925: DNA-3-methyladenine glycosylase 2 [K01247; EC 3.2.2.21]
* FJQ89_20955: DNA-3-methyladenine glycosylase I [K01246; EC 3.2.2.20]
* FJQ89_10140: uracil-DNA glycosylase [K21929; EC 3.2.2.27]
* FJQ89_18350: UdgX family uracil-DNA binding protein [K21929; EC 3.2.2.27]
* xth (FJQ89_21720): exodeoxyribonuclease III [K01142; EC 3.1.11.2]
* xth (FJQ89_25335): exodeoxyribonuclease III [K01142; EC 3.1.11.2]
* polA (FJQ89_22205): DNA polymerase I [K02335; EC 2.7.7.7]
* recJ (FJQ89_07855): single-stranded-DNA-specific exonuclease RecJ [K07462; EC 3.1.-.-]
* ligA (FJQ89_02130): NAD-dependent DNA ligase LigA [K01972; EC 6.5.1.2]
